Organism: Salicibibacter cibi. Proteins placed by automatic annotation (unreviewed entries).

Member: D-alanine--D-alanine ligase (EC 6.3.2.4). Genes: ddl (HUG20_03110, A0A7T7CEF0)
  2 D-alanine + ATP = D-alanyl-D-alanine + ADP + phosphate + H(+) [RHEA:11224]
Member: UDP-N-acetylmuramate dehydrogenase (EC 1.3.1.98). Genes: murB (HUG20_03840, A0A7T6Z916)
  UDP-N-acetyl-alpha-D-muramate + NADP(+) = UDP-N-acetyl-3-O-(1-carboxyvinyl)-alpha-D-glucosamine + NADPH + H(+) [RHEA:12248]
Member: glutamate racemase (EC 5.1.1.3). Genes: racE (HUG20_14455, A0A7T7CGA3)
  L-glutamate = D-glutamate [RHEA:12813]
Member: UDP-N-acetylmuramoyl-L-alanine--D-glutamate ligase (EC 6.3.2.9). Genes: murD (HUG20_12360, A0A7T6ZBT7)
  UDP-N-acetyl-alpha-D-muramoyl-L-alanine + D-glutamate + ATP = UDP-N-acetyl-alpha-D-muramoyl-L-alanyl-D-glutamate + ADP + phosphate + H(+) [RHEA:16429]
Member: UDP-N-acetylglucosamine 1-carboxyvinyltransferase (EC 2.5.1.7). Genes: murA (HUG20_17185, A0A7T6ZDG5), murA (HUG20_18290, A0A7T6ZEL2), murA (HUG20_18140, A0A7T7CHB8)
  phosphoenolpyruvate + UDP-N-acetyl-alpha-D-glucosamine = UDP-N-acetyl-3-O-(1-carboxyvinyl)-alpha-D-glucosamine + phosphate [RHEA:18681]
Member: UDP-N-acetylmuramate--L-alanine ligase (EC 6.3.2.8). Genes: murC (HUG20_15600, A0A7T7CGI6)
  UDP-N-acetyl-alpha-D-muramate + L-alanine + ATP = UDP-N-acetyl-alpha-D-muramoyl-L-alanine + ADP + phosphate + H(+) [RHEA:23372]
Member: UDP-N-acetylmuramoyl-L-alanyl-D-glutamate--2,6-diaminopimelate ligase (EC 6.3.2.13). Genes: murE (HUG20_12370, A0A7T7CFZ9)
  UDP-N-acetyl-alpha-D-muramoyl-L-alanyl-D-glutamate + meso-2,6-diaminopimelate + ATP = UDP-N-acetyl-alpha-D-muramoyl-L-alanyl-gamma-D-glutamyl-meso-2,6-diaminopimelate + ADP + phosphate + H(+) [RHEA:23676]
Member: phospho-N-acetylmuramoyl-pentapeptide-transferase (EC 2.7.8.13). Genes: mraY (HUG20_12365, A0A7T7CFX2)
  UDP-N-acetyl-alpha-D-muramoyl-L-alanyl-gamma-D-glutamyl-meso-2,6-diaminopimeloyl-D-alanyl-D-alanine + di-trans,octa-cis-undecaprenyl phosphate = di-trans,octa-cis-undecaprenyl diphospho-N-acetyl-alpha-D-muramoyl-L-alanyl-D-glutamyl-meso-2,6-diaminopimeloyl-D-alanyl-D-alanine + UMP [RHEA:28386]
Member: undecaprenyldiphospho-muramoylpentapeptide beta-N-acetylglucosaminyltransferase (EC 2.4.1.227). Genes: murG (HUG20_12350, A0A7T7CG32)
  di-trans,octa-cis-undecaprenyl diphospho-N-acetyl-alpha-D-muramoyl-L-alanyl-D-glutamyl-meso-2,6-diaminopimeloyl-D-alanyl-D-alanine + UDP-N-acetyl-alpha-D-glucosamine = di-trans,octa-cis-undecaprenyl diphospho-[N-acetyl-alpha-D-glucosaminyl-(1->4)]-N-acetyl-alpha-D-muramoyl-L-alanyl-D-glutamyl-meso-2,6-diaminopimeloyl-D-alanyl-D-alanine + UDP + H(+) [RHEA:31227]
Other members. Genes: HUG20_00055 (A0A7T6Z8R5), HUG20_06075 (A0A7T6ZA14), HUG20_07785 (A0A7T6ZA94), HUG20_07865 (A0A7T6ZAF6), HUG20_12380 (A0A7T6ZED4), HUG20_07390 (A0A7T7CF82), HUG20_12375 (A0A7T7CFZ8)

Pathway: peptidoglycan biosynthesis (cell wall biogenesis) in Salicibibacter cibi.
